A KEGG organism pathway
Organism: Acinetobacter junii (Prokaryotes > Bacteria > other Gammaproteobacteria > Acinetobacter)
Projected from a reference pathway through KEGG orthologs, so not all of it need apply to this organism.

[Reaction sequence 1]
(1) Nitrate <=> Nitrite. Nitrite + Acceptor + H2O <=> Nitrate + Reduced acceptor (R00798, EC 1.7.99.-). Catalysed by assimilatory nitrate reductase catalytic subunit: BVL33_09145.
(2) Nitrite => Ammonia. Ammonia + 3 NAD+ + 2 H2O <=> Nitrite + 3 NADH + 3 H+ (R00787, EC 1.7.1.15, 1.7.1.4). Catalysed by nitrite reductase (NADH) large subunit: BVL33_09135; nitrite reductase [NAD(P)H] large subunit: BVL33_09140. Alternatively: Ammonia + 3 NADP+ + 2 H2O <=> Nitrite + 3 NADPH + 3 H+ (R00789, EC 1.7.1.4). Catalysed by nitrite reductase [NAD(P)H] large subunit: BVL33_09140.

[Further reactions]
* Ammonia => L-Glutamine. ATP + L-Glutamate + Ammonia <=> ADP + Orthophosphate + L-Glutamine (R00253, EC 6.3.1.2). Catalysed by glutamine synthetase: BVL33_12475.
* L-Glutamate <=> Ammonia. L-Glutamate + NAD+ + H2O <=> 2-Oxoglutarate + Ammonia + NADH + H+ (R00243, EC 1.4.1.3). Catalysed by glutamate dehydrogenase (NAD(P)+): BVL33_06515, BVL33_08305.
* L-Glutamate <=> Ammonia. L-Glutamate + NADP+ + H2O <=> 2-Oxoglutarate + Ammonia + NADPH + H+ (R00248, EC 1.4.1.13, 1.4.1.3, 1.4.1.4). Catalysed by glutamate dehydrogenase (NAD(P)+): BVL33_06515, BVL33_08305; glutamate dehydrogenase (NADP+): BVL33_12795; glutamate synthase (NADPH) large chain: BVL33_02850; glutamate synthase (NADPH) small chain: BVL33_02855.
* L-Glutamine => L-Glutamate. 2 L-Glutamate + NADP+ <=> L-Glutamine + 2-Oxoglutarate + NADPH + H+ (R00114, EC 1.4.1.13). Catalysed by glutamate synthase (NADPH) large chain: BVL33_02850; glutamate synthase (NADPH) small chain: BVL33_02855.
* CO2 => HCO3-. HCO3- + H+ <=> CO2 + H2O (R10092, EC 4.2.1.1). Catalysed by carbonic anhydrase: BVL33_13135.
* 2-Nitropropane => Nitrite. Ethylnitronate + Oxygen + Reduced FMN <=> Acetaldehyde + Nitrite + FMN + H2O (R00025, EC 1.13.12.16). Catalysed by nitronate monooxygenase: BVL33_13100.

[Other genes on the map]
* BVL33_09130: MFS transporter [K02575]
* BVL33_12405: MFS transporter [K02575]

[Compounds on the reference map, across all species]
Oxygen; CO2; Ammonia; L-Glutamate; Formate; L-Glutamine; Nitrite; Carbamoyl phosphate; Hydroxylamine; Nitrate; HCO3-; Formamide; Nitric oxide; Nitrogen; Nitrile; Nitrous oxide; Cyanate; Carbamate; Hydrazine; Nitroalkane

This pathway is Nitrogen metabolism - Acinetobacter junii.
KEGG pathway ajn00910
Class: Metabolism > Energy metabolism

The biological process of the nitrogen cycle is a complex interplay among many microorganisms catalyzing different reactions, where nitrogen is found in various oxidation states ranging from +5 in nitrate to -3 in ammonia. The core nitrogen cycle involves four reduction pathways and two oxidation pathways. Nitrogen fixation is the process of reducing atmospheric molecular nitrogen to ammonia, a biologically useful reduced form incorporated into amino acids and other vital compounds. The ability of fixing atmospheric nitrogen by the nitrogenase enzyme complex is present in restricted prokaryotes (diazotrophs). The other reduction pathways are assimilatory nitrate reduction and dissimilatory nitrate reduction both for conversion to ammonia, and denitrification. Denitrification is a respiration in which nitrate or nitrite is reduced as a terminal electron acceptor under low oxygen or anoxic conditions, producing gaseous nitrogen compounds (N2, NO and N2O) to the atmosphere. The two oxidation pathways are nitrification and anaerobic ammonium oxidation (anammox). Nitrification is the oxidation of ammonia (NH3) with oxygen into nitrite followed by the oxidation of nitrite into nitrate. The first step is performed by ammonia-oxidizing microorganisms (e.g., Nitrosomonas and Nitrosococcus) and the second step by nitrite-oxidizing microorganisms (e.g., Nitrobacter). Anammox is a biochemical process of oxidizing ammonium (NH4+) into dinitrogen gas (N2) using nitrite as an electron acceptor. It occurs in the anammoxosome, a membrane bound compartment inside the cytoplasm, of anammox bacteria (e.g., Planctomycetes).

[Related pathways]
* Arginine biosynthesis; Alanine, aspartate and glutamate metabolism; Cyanoamino acid metabolism; Glyoxylate and dicarboxylate metabolism; Methane metabolism; Other carbon fixation pathways
